A KEGG organism pathway
Organism: Acidianus sulfidivorans (Prokaryotes > Archaea > Thermoproteota > Acidianus)
Projected from a reference pathway through KEGG orthologs, so not all of it need apply to this organism.

Reaction sequence 1
1. Acetyl-CoA => Malonyl-CoA. ATP + Acetyl-CoA + HCO3- <=> ADP + Orthophosphate + Malonyl-CoA (R00742, EC 6.4.1.2). Catalysed by acetyl-CoA/propionyl-CoA carboxylase: DFR86_01825; acetyl-CoA/propionyl-CoA carboxylase: DFR86_01815; biotin carboxyl carrier protein: DFR86_01820.
2. Malonyl-CoA => 3-Oxopropanoate. 3-Oxopropanoate + CoA + NADP+ <=> Malonyl-CoA + NADPH + H+ (R00740, EC 1.2.1.75). Catalysed by malonyl-CoA/succinyl-CoA reductase (NADPH): asd (DFR86_02340).
3. 3-Oxopropanoate => 3-Hydroxypropanoate. 3-Hydroxypropanoate + NADP+ <=> 3-Oxopropanoate + NADPH + H+ (R09289, EC 1.1.1.298). Catalysed by 3-hydroxypropionate dehydrogenase (NADP+): DFR86_08270.
4. 3-Hydroxypropanoate => 3-Hydroxypropionyl-CoA. 3-Hydroxypropionyl-CoA + Diphosphate + AMP <=> 3-Hydroxypropanoate + CoA + ATP (R09286, EC 6.2.1.36). Catalysed by 3-hydroxypropionyl-coenzyme A synthetase: acs (DFR86_01620).
5. 3-Hydroxypropionyl-CoA => Propenoyl-CoA. 3-Hydroxypropionyl-CoA <=> Propenoyl-CoA + H2O (R03045, EC 4.2.1.116). Catalysed by 3-hydroxypropionyl-coenzyme A dehydratase: DFR86_08230.
6. Propenoyl-CoA => Propanoyl-CoA. Propanoyl-CoA + NADP+ <=> Propenoyl-CoA + NADPH + H+ (R00919, EC 1.3.1.84). Catalysed by acryloyl-coenzyme A reductase: DFR86_02685.
7. Propanoyl-CoA => (S)-Methylmalonyl-CoA. ATP + Propanoyl-CoA + HCO3- <=> ADP + Orthophosphate + (S)-Methylmalonyl-CoA (R01859, EC 6.4.1.3). Catalysed by acetyl-CoA/propionyl-CoA carboxylase: DFR86_01825; acetyl-CoA/propionyl-CoA carboxylase: DFR86_01815; biotin carboxyl carrier protein: DFR86_01820.
8. (S)-Methylmalonyl-CoA => (R)-Methylmalonyl-CoA. (R)-Methylmalonyl-CoA <=> (S)-Methylmalonyl-CoA (R02765, EC 5.1.99.1). Catalysed by methylmalonyl-CoA/ethylmalonyl-CoA epimerase: mce (DFR86_03020).
9. (R)-Methylmalonyl-CoA <=> Succinyl-CoA (R00833, EC 5.4.99.2). Catalysed by methylmalonyl-CoA mutase, N-terminal domain: DFR86_03025; methylmalonyl-CoA mutase, C-terminal domain: DFR86_05270.
10. Succinyl-CoA => Succinate semialdehyde. Succinyl-CoA + NADPH + H+ <=> Succinate semialdehyde + NADP+ + CoA (R09280, EC 1.2.1.76). Catalysed by malonyl-CoA/succinyl-CoA reductase (NADPH): asd.
11. Succinate semialdehyde => 4-Hydroxybutanoic acid. 4-Hydroxybutanoic acid + NADP+ <=> Succinate semialdehyde + H+ + NADPH (R09281, EC 1.1.1.-). Catalysed by succinate semialdehyde reductase (NADPH): DFR86_02725.
12. 4-Hydroxybutanoic acid => 4-Hydroxybutyryl-CoA. 4-Hydroxybutanoic acid + ATP + CoA <=> 4-Hydroxybutyryl-CoA + AMP + Diphosphate (R09279, EC 6.2.1.40). Catalysed by 4-hydroxybutyrate---CoA ligase (AMP-forming): DFR86_02735.
13. 4-Hydroxybutyryl-CoA => Crotonoyl-CoA. 4-Hydroxybutyryl-CoA <=> Crotonoyl-CoA + H2O (R10782, EC 4.2.1.120). Catalysed by 4-hydroxybutyryl-CoA dehydratase / vinylacetyl-CoA-Delta-isomerase: DFR86_01545.
14. Crotonoyl-CoA => (S)-3-Hydroxybutanoyl-CoA. (S)-3-Hydroxybutanoyl-CoA <=> Crotonoyl-CoA + H2O (R03026, EC 4.2.1.17). Catalysed by enoyl-CoA hydratase / 3-hydroxyacyl-CoA dehydrogenase: DFR86_00610, DFR86_02730, DFR86_00570.
15. (S)-3-Hydroxybutanoyl-CoA => Acetoacetyl-CoA. (S)-3-Hydroxybutanoyl-CoA + NAD+ <=> Acetoacetyl-CoA + NADH + H+ (R01975, EC 1.1.1.35). Catalysed by enoyl-CoA hydratase / 3-hydroxyacyl-CoA dehydrogenase: DFR86_00610, DFR86_02730, DFR86_00570.
16. Acetoacetyl-CoA => Acetyl-CoA. 2 Acetyl-CoA <=> CoA + Acetoacetyl-CoA (R00238, EC 2.3.1.9). Catalysed by acetyl-CoA C-acetyltransferase: DFR86_09295, DFR86_04605, DFR86_01045, DFR86_01050, DFR86_03230, DFR86_00585.

Reaction sequence 2
1. Acetyl-CoA => Pyruvate. 2 Reduced ferredoxin + Acetyl-CoA + CO2 + 2 H+ <=> 2 Oxidized ferredoxin + Pyruvate + CoA (R01196, EC 1.2.7.1, 1.2.7.11). Catalysed by pyruvate ferredoxin oxidoreductase alpha subunit: DFR86_00505; pyruvate ferredoxin oxidoreductase beta subunit: DFR86_11215, DFR86_00500; pyruvate ferredoxin oxidoreductase delta subunit: DFR86_00510, DFR86_11205; pyruvate ferredoxin oxidoreductase gamma subunit: DFR86_11200, DFR86_00515; 2-oxoglutarate/2-oxoacid ferredoxin oxidoreductase subunit alpha: DFR86_01870, DFR86_03795; 2-oxoglutarate/2-oxoacid ferredoxin oxidoreductase subunit beta: DFR86_01875, DFR86_03800.
2. Pyruvate => Phosphoenolpyruvate. ATP + Pyruvate + H2O <=> AMP + Phosphoenolpyruvate + Orthophosphate (R00199, EC 2.7.9.2). Catalysed by pyruvate, water dikinase: DFR86_04635, ppsA (DFR86_09565).
3. Phosphoenolpyruvate => Oxaloacetate. Orthophosphate + Oxaloacetate <=> H2O + Phosphoenolpyruvate + CO2 (R00345, EC 4.1.1.31). Catalysed by phosphoenolpyruvate carboxylase: DFR86_02440.
4. Oxaloacetate => (S)-Malate. (S)-Malate + NAD+ <=> Oxaloacetate + NADH + H+ (R00342, EC 1.1.1.37). Catalysed by malate dehydrogenase: DFR86_01330.
5. (S)-Malate <=> Fumarate. (S)-Malate <=> Fumarate + H2O (R01082, EC 4.2.1.2). Catalysed by fumarate hydratase, class II: DFR86_01485.
6. Fumarate <=> Succinate. Quinone + Succinate <=> Hydroquinone + Fumarate (R02164, EC 1.3.5.1). Catalysed by succinate dehydrogenase flavoprotein subunit: DFR86_03320; succinate dehydrogenase iron-sulfur subunit: DFR86_03315; succinate dehydrogenase cytochrome b subunit: DFR86_03310; succinate dehydrogenase subunit D: DFR86_03305.
7. Succinate => Succinyl-CoA. ATP + Succinate + CoA <=> ADP + Orthophosphate + Succinyl-CoA (R00405, EC 6.2.1.5). Catalysed by succinyl-CoA synthetase alpha subunit: sucD (DFR86_10135); succinyl-CoA synthetase beta subunit: DFR86_10130.
8. Succinyl-CoA => Succinate semialdehyde. Reaction R09280 (asd), as in step 10 of reaction sequence 1.
9. Succinate semialdehyde => 4-Hydroxybutanoic acid. Reaction R09281 (DFR86_02725), as in step 11 of reaction sequence 1.
10. 4-Hydroxybutanoic acid => 4-Hydroxybutyryl-CoA. Reaction R09279 (DFR86_02735), as in step 12 of reaction sequence 1.
11. 4-Hydroxybutyryl-CoA => Crotonoyl-CoA. Reaction R10782 (DFR86_01545), as in step 13 of reaction sequence 1.
12. Crotonoyl-CoA => (S)-3-Hydroxybutanoyl-CoA. Reaction R03026 (DFR86_00610, DFR86_02730, DFR86_00570), as in step 14 of reaction sequence 1.
13. (S)-3-Hydroxybutanoyl-CoA => Acetoacetyl-CoA. Reaction R01975 (DFR86_00610, DFR86_02730, DFR86_00570), as in step 15 of reaction sequence 1.
14. Acetoacetyl-CoA => Acetyl-CoA. Reaction R00238 (DFR86_09295, DFR86_04605, DFR86_01045, DFR86_01050, DFR86_03230, DFR86_00585), as in step 16 of reaction sequence 1.

Reaction sequence 3 (genes listed for only part of it)
1. Acetyl-CoA => Pyruvate. Reaction R01196 (DFR86_00505, DFR86_11215, DFR86_00500, DFR86_00510, DFR86_11205, DFR86_11200, DFR86_00515, DFR86_01870, DFR86_03795, DFR86_01875, DFR86_03800), as in step 1 of reaction sequence 2.
2. Pyruvate => Phosphoenolpyruvate. Reaction R00199 (DFR86_04635, ppsA), as in step 2 of reaction sequence 2.
3. Phosphoenolpyruvate => Oxaloacetate. Reaction R00345 (DFR86_02440), as in step 3 of reaction sequence 2.
4. Oxaloacetate => (S)-Malate. Reaction R00342 (DFR86_01330), as in step 4 of reaction sequence 2.
5. (S)-Malate <=> Fumarate. Reaction R01082 (DFR86_01485), as in step 5 of reaction sequence 2.
6. Fumarate <=> Succinate. Reaction R02164 (DFR86_03320, DFR86_03315, DFR86_03310, DFR86_03305), as in step 6 of reaction sequence 2.
7. Succinate => Succinyl-CoA. Reaction R00405 (sucD, DFR86_10130), as in step 7 of reaction sequence 2.
8. Succinyl-CoA => 2-Oxoglutarate. 2 Reduced ferredoxin + Succinyl-CoA + CO2 + 2 H+ <=> 2 Oxidized ferredoxin + 2-Oxoglutarate + CoA (R01197, EC 1.2.7.11, 1.2.7.3). Catalysed by 2-oxoglutarate/2-oxoacid ferredoxin oxidoreductase subunit alpha: DFR86_01870, DFR86_03795; 2-oxoglutarate/2-oxoacid ferredoxin oxidoreductase subunit beta: DFR86_01875, DFR86_03800.
9. 2-Oxoglutarate => Isocitrate. Isocitrate + NADP+ <=> 2-Oxoglutarate + CO2 + NADPH + H+ (R00267, EC 1.1.1.42). Catalysed by isocitrate dehydrogenase: DFR86_02315.
10. Isocitrate => cis-Aconitate. Isocitrate <=> cis-Aconitate + H2O (R01900, EC 4.2.1.3). Catalysed by aconitate hydratase A / 2-methylisocitrate dehydratase: acnA (DFR86_07510).
11. cis-Aconitate => Citrate. Citrate <=> cis-Aconitate + H2O (R01325, EC 4.2.1.3). Catalysed by aconitate hydratase A / 2-methylisocitrate dehydratase: acnA.
12. Citrate => (3S)-Citryl-CoA. Reaction R01322. No gene is listed for this step.
13. (3S)-Citryl-CoA => Oxaloacetate + Acetyl-CoA. Reaction R00354. No gene is listed for this step.

Further reactions
- Acetate => Acetyl-CoA. ATP + Acetate + CoA <=> AMP + Diphosphate + Acetyl-CoA (R00235, EC 6.2.1.1). Catalysed by acetyl-CoA synthetase: DFR86_01030, DFR86_01060, acs (DFR86_07800), DFR86_10435, DFR86_00565, acs (DFR86_04390).

Compounds on the reference map, across all species
CO2; Pyruvate; Acetyl-CoA; 2-Oxoglutarate; Acetate; Oxaloacetate; Succinate; Glyoxylate; Formate; Phosphoenolpyruvate; Malonyl-CoA; Succinyl-CoA; Propanoyl-CoA; Tetrahydrofolate; Fumarate; 5,10-Methylenetetrahydrofolate; (S)-Malate; Citrate; 3-Oxopropanoate; Acetyl phosphate; Succinate semialdehyde; 10-Formyltetrahydrofolate; CO; HCO3-; Isocitrate; Acetoacetyl-CoA; cis-Aconitate; 5-Methyltetrahydrofolate; 5,10-Methenyltetrahydrofolate; (3S)-Citryl-CoA; (S)-Methylmalonyl-CoA; Crotonoyl-CoA; Propenoyl-CoA; 4-Hydroxybutanoic acid; (3S)-Citramalyl-CoA; 3-Hydroxypropanoate; (S)-3-Hydroxybutanoyl-CoA; (R)-Methylmalonyl-CoA; L-Malyl-CoA; 3-Hydroxypropionyl-CoA; L-erythro-3-Methylmalyl-CoA; 2-Methylfumaryl-CoA; 4-Hydroxybutyryl-CoA; 3-Methylfumaryl-CoA

Name of this pathway: Carbon fixation pathways in prokaryotes - Acidianus sulfidivorans
KEGG pathway asul00720
Class: Metabolism > Energy metabolism

Carbon fixation is an important pathway for autotrophs living in various environments. Plants and cyanobacteria fix CO2 as organic compounds using solar energy mainly by the reductive pentose phosphate cycle (also called Calvin cycle, Calvin-Benson cycle, or Calvin-Benson-Bassham cycle). There are, at least, five additional carbon fixation pathways known to exist in autotrophic bacteria and archaea, which differ in reducing compounds, energy source, and oxygen sensitivity of enzymes. (i) The reductive citric acid cycle (Arnon-Buchanan cycle) is found in microaerophiles and anaerobes, such as green sulfur bacteria. In one complete turn of this cycle, four molecules of CO2 are fixed by the enzymes that are sensitive to oxygen, resulting in the production of one molecule of oxaloacetate, which is itself an intermediate of the cycle. (ii) The reductive acetyl-CoA pathway (Wood-Ljungdahl pathway) is found in strictly anaerobic bacteria and archaea (Proteobacteria, Planctomycetes, Spirochaetes, and Euryarchaeota), some of which are methane-forming. A bifunctional enzyme, carbon monoxide dehydrogenase/acetyl-CoA synthase, catalyzes the reactions from CO2 to CO and from CO2 to a methyl group, and then to generate acetyl-CoA. (iii) The 3-hydroxypropionate bicycle is found in some green non-sulphur bacteria of the family Chloroflexaceae. In one complete turn of this bicycle, three molecules of bicarbonate are converted into one molecule of pyruvate. In addition, this bicycle provides the secondary benefit of useful intermediates for biosynthesis: acetyl-CoA, glyoxylate, and succinyl-CoA. (iv) The hydroxypropionate-hydroxybutyrate cycle is found in aerobic Crenarchaeota, Acidianus, Metallosphaera, and Sulfolobales. Some of the intermediates and the carboxylation reactions are the same as in the 3-hydroxypropionate bicycle. One complete turn of this cycle generates two molecules of acetyl-CoA, one of which is reutilized in the the cycle and the other is removed for cell material biosynthesis. (v) The dicarboxylate-hydroxybutyrate cycle was named after its intermediates: succinate (a kind of dicarboxylate) and hydroxybutyrate. This cycle has been found only in Ignicoccus hospitals, a strictly anaerobic hyperthermophilic archaea. Recent genome study suggests that this cycle may exist in Desulfurococcales (to which Ignicoccus belongs) and Thermoproteales (a taxon close to the origin of archaea). The first half of the cycle, from acetyl-CoA to succinate-CoA, corresponds to the reductive citric acid cycle and the latter half of the cycle, from succinate-CoA to two molecules of acetyl-CoA, corresponds to the hydroxypropionate-hydroxybutyrate cycle.

Modules complete in this genome
- Hydroxypropionate-hydroxybutylate cycle (M00375)

Related pathways
- Carbon fixation by Calvin cycle
